D-ribose degradation in Mycolicibacterium gilvum Spyr1

Class: Carbohydrate metabolism. Proteins placed by automatic annotation (unreviewed entries).

Sub-pathway: D-ribose 5-phosphate from beta-D-ribopyranose
Step 2 of 2: ribokinase (EC 2.7.1.15). Genes: rbsK (Mspyr1_20780, E6TDU1)
  D-ribose + ATP = D-ribose 5-phosphate + ADP + H(+) [RHEA:13697]
